Path2Models BMID000000140519: alpha-Linolenic acid metabolism
Organism: Carnobacterium sp. (strain 17-4)
10 reactions and 6 genes.
The model assigns no subsystems; reactions are grouped by the KEGG pathway of their KEGG reaction, so a group may be only a fragment of its pathway. Arrows are two-way because the pipeline did not curate directions.

1. R07899 (MNXR17658_i), EC 2.3.1.16
   CoA + OPC4-3-ketoacyl-CoA ⇌ acetyl-CoA(4-) + jasmonoyl-CoA  (intracellular)
   Genes: CAR_c16340 or MetaCyc_GHHT_1634_MONOMER

2. R07902 (MNXR60559_i), EC 3.1.2.20, 3.2.1.-
   H2O + jasmonoyl-CoA ⇌ H(+) + CoA + (+)-7-iso-jasmonate  (intracellular)
   Genes: MetaCyc_GHHT_1340_MONOMER or MetaCyc_GHHT_1905_MONOMER

3. R07895 (MNXR17654_i), EC 2.3.1.16
   CoA + OPC6-3-ketoacyl-CoA ⇌ acetyl-CoA(4-) + OPC4-CoA  (intracellular)
   Genes: CAR_c16340 or MetaCyc_GHHT_1634_MONOMER

4. R07891 (MNXR17650_i), EC 2.3.1.16
   CoA + OPC8-3-ketoacyl-CoA ⇌ acetyl-CoA(4-) + OPC6-CoA  (intracellular)
   Genes: CAR_c16340 or MetaCyc_GHHT_1634_MONOMER

5. R07898 (MNXR17657_i), EC 1.1.1.211, 1.1.1.35
   H(+) + NADH(2-) + OPC4-3-ketoacyl-CoA ⇌ OPC4-3-hydroxyacyl-CoA + NAD(+)  (intracellular)
   Genes: MetaCyc_GHHT_1635_MONOMER

6. R07897 (MNXR17656_i), EC 4.2.1.17, 4.2.1.74
   H2O + OPC4-trans-2-enoyl-CoA ⇌ OPC4-3-hydroxyacyl-CoA  (intracellular)
   Genes: MetaCyc_GHHT_456_MONOMER

7. R07894 (MNXR17653_i), EC 1.1.1.211, 1.1.1.35
   H(+) + NADH(2-) + OPC6-3-ketoacyl-CoA ⇌ OPC6-3-hydroxyacyl-CoA + NAD(+)  (intracellular)
   Genes: MetaCyc_GHHT_1635_MONOMER

8. R07893 (MNXR17652_i), EC 4.2.1.17, 4.2.1.74
   H2O + OPC6-trans-2-enoyl-CoA ⇌ OPC6-3-hydroxyacyl-CoA  (intracellular)
   Genes: MetaCyc_GHHT_456_MONOMER

9. R07890 (MNXR17649_i), EC 1.1.1.211, 1.1.1.35
   H(+) + NADH(2-) + OPC8-3-ketoacyl-CoA ⇌ OPC8-3-hydroxyacyl-CoA + NAD(+)  (intracellular)
   Genes: MetaCyc_GHHT_1635_MONOMER

10. R07889 (MNXR17648_i), EC 4.2.1.17, 4.2.1.74
   H2O + OPC8-trans-2-enoyl-CoA ⇌ OPC8-3-hydroxyacyl-CoA  (intracellular)
   Genes: MetaCyc_GHHT_456_MONOMER